Organism: Gallus gallus

Inferred computationally, by protein orthology, from the curated human pathway; names of forms and residue numbers follow that pathway's proteins.

Steps, following the curated links (steps without a link are placed after those that make their inputs):

(1) Translocation of CCNA:p-T14-CDK1 to the nucleus
Inputs: phospho-Cdc2(Thr 14):Cyclin A [cytosol]
Outputs: Cyclin A:phospho-Cdc2(Thr 14) [nucleoplasm]
Where:
  phospho-Cdc2(Thr 14):Cyclin A = any of CCNA2:p-T14-CDK1, CCNA1:p-T14-CDK1
  CCNA2:p-T14-CDK1 = complex of CCNA2, p-T14-CDK1
  p-T14-CDK1: with O-phospho-L-threonine at 14
  CCNA1:p-T14-CDK1 = complex of CCNA1, p-T14-CDK1
  Cyclin A:phospho-Cdc2(Thr 14) = any of CCNA2:p-T14-CDK1, CCNA1:p-T14-CDK1
References, PMID: 8282760, 1717476, 11907280, 10716937
Followed by: step 2

(2) CAK phosphorylates CDK1 bound to CCNA
Inputs: Cyclin A:phospho-Cdc2(Thr 14) + ATP
Outputs: ADP + CCNA:p-T14,T161-CDK1
Takes place in: nucleoplasm
Catalyst: CAK, protein serine/threonine kinase activity (EC 2.7.11.-)
Where:
  CCNA:p-T14,T161-CDK1 = any of CCNA2:p-T14,T161-CDK1, CCNA1:p-T14,T161-CDK1
  CCNA2:p-T14,T161-CDK1 = complex of p-T14,T161-CDK1, CCNA2
  p-T14,T161-CDK1: with O-phospho-L-threonine at 14, O-phospho-L-threonine at 161
  CCNA1:p-T14,T161-CDK1 = complex of p-T14,T161-CDK1, CCNA1
  CAK = complex of MNAT1, CCNH, CDK7
References, PMID: 21900495, 19061641, 7799941
Followed by: step 3

(3) WEE1 phosphorylates CCNA:CDK1
Inputs: ATP + CCNA:p-T14,T161-CDK1
Outputs: CCNA:p-T14,Y15,T161-CDK1 + ADP
Takes place in: nucleoplasm
Catalyst: WEE1, protein tyrosine kinase activity (EC 2.7.10.2)
Where:
  CCNA:p-T14,Y15,T161-CDK1 = any of CCNA2:p-T14,Y15,T161-CDK1, CCNA1:p-T14,Y15,T161-CDK1
  CCNA2:p-T14,Y15,T161-CDK1 = complex of p-T14,Y15,T161-CDK1, CCNA2
  p-T14,Y15,T161-CDK1: with O-phospho-L-threonine at 161, O-phospho-L-threonine at 14, O4'-phospho-L-tyrosine at 15
  CCNA1:p-T14,Y15,T161-CDK1 = complex of CCNA1, p-T14,Y15,T161-CDK1
References, PMID: 21900495, 7743995, 28591578
Followed by: step 5

(4) Translocation of Cdc25 to the nucleus
Inputs: CDC25A [cytosol]
Outputs: CDC25A [nucleoplasm]
References, PMID: 11063929, 11313932, 15456846, 15572030
Followed by: step 5

(5) CDC25A dephosphorylates CCNA:CDK1
Inputs: CCNA:p-T14,Y15,T161-CDK1 + 2 H2O
Outputs: 2 Pi + CCNA:p-T161-CDK1
Takes place in: nucleoplasm
Catalyst: CDC25A, phosphoprotein phosphatase activity (EC 3.1.3.55)
Where:
  CCNA:p-T161-CDK1 = any of CCNA2:p-T161-CDK1, CCNA1:p-T161-CDK1
  CCNA2:p-T161-CDK1 = complex of p-T161-CDK1, CCNA2
  p-T161-CDK1: with O-phospho-L-threonine at 161
  CCNA1:p-T161-CDK1 = complex of CCNA1, p-T161-CDK1
References, PMID: 19192479, 15107615, 36717077
Followed by: step 16, step 6

(6) CDK1 phosphorylates CCNA
Inputs: CCNA:p-T161-CDK1 + ATP
Outputs: p-S-CCNA:p-T161-CDK1 + ADP
Takes place in: nucleoplasm
Catalyst: CCNA:p-T161-CDK1, cyclin-dependent protein serine/threonine kinase activity (active unit: p-T161-CDK1) (EC 2.7.11.22)
Where:
  p-S-CCNA:p-T161-CDK1 = any of p-S154-CCNA2:p-T161-CDK1, p-S183-CCNA1:p-T161-CDK1
  p-S154-CCNA2:p-T161-CDK1 = complex of p-T161-CDK1, phospho-CCNA2
  phospho-CCNA2: with O-phospho-L-serine at 154
  p-S183-CCNA1:p-T161-CDK1 = complex of p-T161-CDK1, phospho-CCNA1
  phospho-CCNA1: with O-phospho-L-serine at 183
References, PMID: 10652300, 21816347, 28591578
Followed by: step 7, step 15, step 9, step 12, step 11, step 10, step 14, step 13

(7) CCNA:CDK1 complex translocates to the cytosol
Inputs: p-S-CCNA:p-T161-CDK1 [nucleoplasm]
Outputs: p-S-CCNA:p-T161-CDK1 [cytosol]
References, PMID: 33402344, 28591578
Followed by: step 8
Leads on, in another pathway, to: CCNB:CDK1 phosphorylates BORA

(8) CCNA:CDK1 phosphorylates BORA
Inputs: 9 ATP + BORA
Outputs: 9 ADP + phospho-BORA {O-phospho-L-threonine at 15, O-phospho-L-serine at 27, O-phospho-L-serine at 41, O-phospho-L-threonine at 52, O-phospho-L-serine at 112, O-phospho-L-serine at 252, O-phospho-L-serine at 274, O-phospho-L-serine at 278, O-phospho-L-serine at 375}
Takes place in: cytosol
Catalyst: p-S-CCNA:p-T161-CDK1, cyclin-dependent protein serine/threonine kinase activity (active unit: p-T161-CDK1) (EC 2.7.11.22)
References, PMID: 29870721, 33402344, 27068477, 33771996, 28591578
Leads on, in another pathway, to: BORA binds PLK1 and AURKA

(9) CCNA:CDK1 phosphorylates WEE1
Inputs: WEE1 + 2 ATP
Outputs: p-T187,T190-WEE1 + 2 ADP
Takes place in: nucleoplasm
Catalyst: p-S-CCNA:p-T161-CDK1, cyclin-dependent protein serine/threonine kinase activity (active unit: p-T161-CDK1) (EC 2.7.11.22)
Where:
  p-T187,T190-WEE1: with O-phospho-L-threonine at 187, O-phospho-L-threonine at 190
References, PMID: 29154753, 20347419, 21816347

(10) CCNA:CDK1 phosphorylates TICRR
Inputs: TICRR + 4 ATP
Outputs: phospho-TICRR + 4 ADP
Takes place in: nucleoplasm
Catalyst: p-S-CCNA:p-T161-CDK1, cyclin-dependent protein serine/threonine kinase activity (active unit: p-T161-CDK1) (EC 2.7.11.22)
Where:
  phospho-TICRR: with O-phospho-L-serine at 441, O-phospho-L-serine at 838, O-phospho-L-serine at 923, O-phospho-L-threonine at 1260
References, PMID: 21646402, 23864661, 21816347, 25737283, 20116089, 22431511

(11) CCNA:CDK1 phosphorylates OBI1
Inputs: RNF219 + ATP
Outputs: phospho-RNF219 + ADP
Takes place in: nucleoplasm
Catalyst: p-S-CCNA:p-T161-CDK1, cyclin-dependent protein serine/threonine kinase activity (active unit: p-T161-CDK1) (EC 2.7.11.22)
Where:
  phospho-RNF219: with O-phospho-L-serine at 719
References, PMID: 21816347, 31160578

(12) CCNA:CDK1 phosphorylates HJURP
Inputs: HJURP + 2 ATP
Outputs: phospho-HJURP + 2 ADP
Takes place in: nucleoplasm
Catalyst: p-S-CCNA:p-T161-CDK1, cyclin-dependent protein serine/threonine kinase activity (active unit: p-T161-CDK1) (EC 2.7.11.22)
Where:
  phospho-HJURP: with O-phospho-L-serine at 211, O-phospho-L-serine at 412
References, PMID: 29154753, 19410544, 19410545, 28017591

(13) CCNA:CDK1 phosphorylates FZR1
Inputs: FZR1 [nucleoplasm] + ATP [nucleoplasm]
Outputs: ADP [cytosol] + phospho-FZR1 [nucleoplasm]
Catalyst: p-S-CCNA:p-T161-CDK1 [nucleoplasm], cyclin-dependent protein serine/threonine kinase activity (active unit: p-T161-CDK1) (EC 2.7.11.22)
Where:
  phospho-FZR1: with O-phospho-L-serine at 151
References, PMID: 25562820, 10679238, 15203007, 16854973, 29154753, 21816347, 16582612, 18669648

(14) CCNA:CDK1 phosphorylates MIS18BP1
Inputs: MIS18BP1 + ATP
Outputs: phospho-MIS18BP1 + ADP
Takes place in: nucleoplasm
Catalyst: p-S-CCNA:p-T161-CDK1, cyclin-dependent protein serine/threonine kinase activity (active unit: p-T161-CDK1) (EC 2.7.11.22)
Where:
  phospho-MIS18BP1: with O-phospho-L-threonine at 653
References, PMID: 29154753, 28017591, 17199038

(15) CCNA:CDK1 phosphorylates SGO1
Inputs: ATP [nucleoplasm] + SGO1 [nucleoplasm]
Outputs: ADP [cytosol] + p-S-SGO1 [nucleoplasm]
Catalyst: p-S-CCNA:p-T161-CDK1 [nucleoplasm], cyclin-dependent protein serine/threonine kinase activity (active unit: p-T161-CDK1) (EC 2.7.11.22)
Where:
  p-S-SGO1: with O-phospho-L-threonine at 346
References, PMID: 23242214, 29154753, 21816347

(16) CCNA:CDK1/2 complexes and CCNB1:CDK1 complexes phosphorylate FOXM1
Inputs: ATP + FOXM1
Outputs: phospho-FOXM1 {O-phospho-L-threonine at 611} + ADP
Takes place in: nucleoplasm
Catalyst: CCNA:p-CDK1/2, cyclin-dependent protein serine/threonine kinase activity (active unit: CDK1) (EC 2.7.11.22)
Where:
  CCNA:p-CDK1/2 = any of CCNA:p-T161-CDK1, CCNA:p-T160-CDK2
  CCNA:p-T160-CDK2 = complex of CCNA, p-T160-CDK2
  CCNA = any of CCNA1, CCNA2
  p-T160-CDK2: with O-phospho-L-threonine at 160
References, PMID: 15024056, 18285455, 19160488
Leads on, in another pathway, to: PLK1 binds FOXM1

(17) Formation of Cyclin B:Cdc2 complexes
Inputs: CDK1 + CCNB2
Outputs: CCNB:CDK1
Takes place in: cytosol
Where:
  CCNB:CDK1 = complex of CCNB2, CDK1
References, PMID: 7737117, 11238451, 10395539, 1717476, 17533373

(18) Formation of CCNA2:CDK1 complex
Inputs: CDK1 + CCNA2
Outputs: CCNA2:CDK1
Takes place in: cytosol
Where:
  CCNA2:CDK1 = complex of CDK1, CCNA2
References, PMID: 19061641, 8423786, 20347419, 19056339

(19) Formation of CCNA1:CDK1 complex
Inputs: CDK1 + CCNA1
Outputs: CCNA1:CDK1
Takes place in: cytosol
Where:
  CCNA1:CDK1 = complex of CDK1, CCNA1
References, PMID: 9041194, 19056339, 10068680, 16007189

Members (18): BORA, CCNA1, CCNA2, CCNB2, CCNH, CDC25A, CDK1, CDK2, CDK7, FOXM1, FZR1, HJURP, MIS18BP1, MNAT1, RNF219, SGO1, TICRR, WEE1

Name of the pathway: Cyclin A/B1/B2 associated events during G2/M transition
Reactome R-GGA-69273

Part of: G2/M Transition

References, PMID: 11238451, 10395539, 30736436, 36105360, 17533373, 10354564, 7737117, 18228324, 15876871, 31078132, 33030403, 31712253, 31469407, 35402801